# Folate biosynthesis - Campylobacter lari RM2100
KEGG pathway cla00790
Organism: Campylobacter lari RM2100 (Prokaryotes > Bacteria > Campylobacterota > Campylobacter)
Projected from a reference pathway through KEGG orthologs, so not all of it need apply to this organism.
Class: Metabolism > Metabolism of cofactors and vitamins

PreQ1 biosynthesis, GTP => 7-Aminomethyl-7-deazaguanine (module M00988, complete in this genome)
(1) GTP => Formamidopyrimidine nucleoside triphosphate. GTP + H2O <=> Formamidopyrimidine nucleoside triphosphate (R00428, EC 3.5.4.16). Catalysed by GTP cyclohydrolase IA: folE (CLA_1480); GTP cyclohydrolase I: CLA_1001.
(2) Formamidopyrimidine nucleoside triphosphate => 2,5-Diaminopyrimidine nucleoside triphosphate. Formamidopyrimidine nucleoside triphosphate + H2O <=> 2,5-Diaminopyrimidine nucleoside triphosphate + Formate (R05046, EC 3.5.4.16). Catalysed by GTP cyclohydrolase IA: folE; GTP cyclohydrolase I: CLA_1001.
(3) 2,5-Diaminopyrimidine nucleoside triphosphate <=> 2,5-Diamino-6-(5'-triphosphoryl-3',4'-trihydroxy-2'-oxopentyl)-amino-4-oxopyrimidine (R05048, EC 3.5.4.16). Catalysed by GTP cyclohydrolase IA: folE; GTP cyclohydrolase I: CLA_1001.
(4) 2,5-Diamino-6-(5'-triphosphoryl-3',4'-trihydroxy-2'-oxopentyl)-amino-4-oxopyrimidine => 7,8-Dihydroneopterin 3'-triphosphate. 7,8-Dihydroneopterin 3'-triphosphate + H2O <=> 2,5-Diamino-6-(5'-triphosphoryl-3',4'-trihydroxy-2'-oxopentyl)-amino-4-oxopyrimidine (R04639, EC 3.5.4.16). Catalysed by GTP cyclohydrolase IA: folE; GTP cyclohydrolase I: CLA_1001.
(5) 7,8-Dihydroneopterin 3'-triphosphate => 6-Carboxy-5,6,7,8-tetrahydropterin. 7,8-Dihydroneopterin 3'-triphosphate + H2O <=> 6-Carboxy-5,6,7,8-tetrahydropterin + Acetaldehyde + Triphosphate (R09959, EC 4.1.2.50). Catalysed by 6-pyruvoyltetrahydropterin/6-carboxytetrahydropterin synthase: queD (CLA_1423).
(6) 6-Carboxy-5,6,7,8-tetrahydropterin => 7-Carboxy-7-carbaguanine. 6-Carboxy-5,6,7,8-tetrahydropterin <=> 7-Carboxy-7-carbaguanine + Ammonia (R10002, EC 4.3.99.3). Catalysed by 7-carboxy-7-deazaguanine synthase: queE (CLA_1424).
(7) 7-Carboxy-7-carbaguanine => 7-Cyano-7-carbaguanine. 2 ATP + Ammonia + 7-Carboxy-7-carbaguanine <=> 2 AMP + 2 Diphosphate + 7-Cyano-7-carbaguanine (R09978, EC 6.3.4.20). Catalysed by 7-cyano-7-deazaguanine synthase: queC (CLA_0728).
(8) 7-Cyano-7-carbaguanine => 7-Aminomethyl-7-carbaguanine. 7-Aminomethyl-7-carbaguanine + 2 NADP+ <=> 7-Cyano-7-carbaguanine + 2 NADPH + 2 H+ (R07605, EC 1.7.1.13). Catalysed by 7-cyano-7-deazaguanine reductase: queF (CLA_0006).

Molybdenum cofactor biosynthesis, GTP => molybdenum cofactor (module M00880, complete in this genome)
(1) GTP => (8S)-3',8-Cyclo-7,8-dihydroguanosine 5'-triphosphate. GTP + S-Adenosyl-L-methionine + Reduced acceptor <=> (8S)-3',8-Cyclo-7,8-dihydroguanosine 5'-triphosphate + 5'-Deoxyadenosine + L-Methionine + Acceptor (R09394, EC 4.1.99.22). Catalysed by GTP 3',8-cyclase: moaA (CLA_1425).
(2) (8S)-3',8-Cyclo-7,8-dihydroguanosine 5'-triphosphate => Precursor Z. (8S)-3',8-Cyclo-7,8-dihydroguanosine 5'-triphosphate + H2O <=> Precursor Z + Diphosphate (R11372, EC 4.6.1.17). Catalysed by cyclic pyranopterin monophosphate synthase: moaC (CLA_0145).
(3) Precursor Z => Molybdopterin. Precursor Z + 2 Thiocarboxy-[sulfur-carrier protein] <=> Molybdopterin + 2 Sulfur-carrier protein (R09395, EC 2.8.1.12). Catalysed by molybdopterin synthase catalytic subunit: moaE (CLA_0351).
(4) Molybdopterin => Adenylated molybdopterin. ATP + Molybdopterin <=> Diphosphate + Adenylated molybdopterin (R09726, EC 2.7.7.75). Catalysed by molybdopterin adenylyltransferase: mogA (CLA_0700).
(5) Adenylated molybdopterin => Molybdoenzyme molybdenum cofactor. Adenylated molybdopterin + Molybdate <=> Molybdoenzyme molybdenum cofactor + AMP + H2O (R09735, EC 2.10.1.1). Catalysed by molybdopterin molybdotransferase: moeA2 (CLA_0350), moeA1 (CLA_0737).

Tetrahydrofolate biosynthesis, GTP => THF (module M00126, partly present)
(1) GTP => Formamidopyrimidine nucleoside triphosphate. Reaction R00428 (folE, CLA_1001), as in step 1 of module M00988.
(2) Formamidopyrimidine nucleoside triphosphate => 2,5-Diaminopyrimidine nucleoside triphosphate. Reaction R05046 (folE, CLA_1001), as in step 2 of module M00988.
(3) 2,5-Diaminopyrimidine nucleoside triphosphate => 2,5-Diamino-6-(5'-triphosphoryl-3',4'-trihydroxy-2'-oxopentyl)-amino-4-oxopyrimidine. Reaction R05048 (folE, CLA_1001), as in step 3 of module M00988.
(4) 2,5-Diamino-6-(5'-triphosphoryl-3',4'-trihydroxy-2'-oxopentyl)-amino-4-oxopyrimidine => 7,8-Dihydroneopterin 3'-triphosphate. Reaction R04639 (folE, CLA_1001), as in step 4 of module M00988.
(5) 7,8-Dihydroneopterin 3'-triphosphate => Dihydroneopterin phosphate. Reaction R04638. No gene is listed for this step.
(6) Dihydroneopterin phosphate => 7,8-Dihydroneopterin. Reaction R04621. No gene is listed for this step.
(7) 7,8-Dihydroneopterin => 6-(Hydroxymethyl)-7,8-dihydropterin. 7,8-Dihydroneopterin <=> Glycolaldehyde + 6-(Hydroxymethyl)-7,8-dihydropterin (R03504, EC 4.1.2.25). Catalysed by 7,8-dihydroneopterin aldolase/epimerase/oxygenase: folB (CLA_0176).
(8) 6-(Hydroxymethyl)-7,8-dihydropterin => 6-Hydroxymethyl-7,8-dihydropterin diphosphate. ATP + 6-(Hydroxymethyl)-7,8-dihydropterin <=> AMP + 6-Hydroxymethyl-7,8-dihydropterin diphosphate (R03503, EC 2.7.6.3). Catalysed by 2-amino-4-hydroxy-6-hydroxymethyldihydropteridine diphosphokinase: folK (CLA_0232).
(9) From the product of step 7: 6-(Hydroxymethyl)-7,8-dihydropterin => Dihydropteroate. 6-(Hydroxymethyl)-7,8-dihydropterin + 4-Aminobenzoate <=> Dihydropteroate + H2O (R03066, EC 2.5.1.15). Catalysed by dihydropteroate synthase: folP (CLA_0672).
(10) From the product of step 8: 6-Hydroxymethyl-7,8-dihydropterin diphosphate => Dihydropteroate. 6-Hydroxymethyl-7,8-dihydropterin diphosphate + 4-Aminobenzoate <=> Diphosphate + Dihydropteroate (R03067, EC 2.5.1.15). Catalysed by dihydropteroate synthase: folP.
(11) Dihydropteroate => Dihydrofolate. ATP + Dihydropteroate + L-Glutamate <=> ADP + Orthophosphate + Dihydrofolate (R02237, EC 6.3.2.12, 6.3.2.17). Catalysed by dihydrofolate synthase / folylpolyglutamate synthase: folC (CLA_1042).
(12) Dihydrofolate <=> Tetrahydrofolate. Reaction R00936 or R00939. No gene is listed for this step.

Further reactions
* GTP => 2,5-Diamino-6-(5-phospho-D-ribosylamino)pyrimidin-4(3H)-one. GTP + 4 H2O <=> Formate + 2,5-Diamino-6-(5-phospho-D-ribosylamino)pyrimidin-4(3H)-one + 2 Orthophosphate (R00425, EC 3.5.4.25). Catalysed by GTP cyclohydrolase II: ribA (CLA_1127); 3,4-dihydroxy 2-butanone 4-phosphate synthase / GTP cyclohydrolase II: ribAB (CLA_0604).
* 7,8-Dihydroneopterin 3'-triphosphate => 6-Pyruvoyltetrahydropterin. 7,8-Dihydroneopterin 3'-triphosphate <=> 6-Pyruvoyltetrahydropterin + Triphosphate (R04286, EC 4.2.3.12). Catalysed by 6-pyruvoyltetrahydropterin/6-carboxytetrahydropterin synthase: queD.
* 7,8-Dihydroneopterin => 7,8-Dihydroxanthopterin. 7,8-Dihydroneopterin + Oxygen <=> 7,8-Dihydroxanthopterin + Formate + Glycolaldehyde (R11037, EC 1.13.11.81). Catalysed by 7,8-dihydroneopterin aldolase/epimerase/oxygenase: folB.
* 7,8-Dihydroneopterin <=> 7,8-Dihydromonapterin (R11073, EC 5.1.99.8). Catalysed by 7,8-dihydroneopterin aldolase/epimerase/oxygenase: folB.
* Tetrahydrofolate <=> THF-L-glutamate. ATP + Tetrahydrofolate + L-Glutamate <=> ADP + Orthophosphate + THF-L-glutamate (R00942, EC 6.3.2.17). Catalysed by dihydrofolate synthase / folylpolyglutamate synthase: folC.
* Molybdoenzyme molybdenum cofactor => Guanylyl molybdenum cofactor. Molybdoenzyme molybdenum cofactor + GTP <=> Guanylyl molybdenum cofactor + Diphosphate (R11581, EC 2.7.7.77). Catalysed by molybdenum cofactor guanylyltransferase: mobA (CLA_1538).
* Chorismate => 4-Amino-4-deoxychorismate. Chorismate + L-Glutamine <=> 4-Amino-4-deoxychorismate + L-Glutamate (R01716, EC 2.6.1.85). Catalysed by para-aminobenzoate synthetase component II: pabA (CLA_0985); para-aminobenzoate synthetase / 4-amino-4-deoxychorismate lyase: pabBC (CLA_0984).
* 4-Amino-4-deoxychorismate => 4-Aminobenzoate. 4-Amino-4-deoxychorismate <=> 4-Aminobenzoate + Pyruvate (R05553, EC 4.1.3.38). Catalysed by para-aminobenzoate synthetase / 4-amino-4-deoxychorismate lyase: pabBC.
* THF-polyglutamate <=> THF-polyglutamate. ATP + THF-polyglutamate(n) + L-Glutamate <=> ADP + Orthophosphate + THF-polyglutamate(n+1) (R04241, EC 6.3.2.17). Catalysed by dihydrofolate synthase / folylpolyglutamate synthase: folC.

Modules complete in this genome
* Molybdenum cofactor biosynthesis, GTP => molybdenum cofactor (M00880)
* PreQ1 biosynthesis, GTP => 7-Aminomethyl-7-deazaguanine (M00988)
